# Limonene and pinene degradation - Herbaspirillum frisingense
KEGG pathway hfr00903
Organism: Herbaspirillum frisingense (Prokaryotes > Bacteria > Betaproteobacteria > Herbaspirillum)
Projected from a reference pathway through KEGG orthologs, so not all of it need apply to this organism.
Class: Metabolism > Metabolism of terpenoids and polyketides

Reactions
* (3S,6R)-6-Isopropenyl-3-methyl-2-oxo-oxepanone => (5R)-6-Hydroxy-5-isopropenyl-2-methylhexanoate. (3S,6R)-6-Isopropenyl-3-methyl-2-oxo-oxepanone + H2O <=> (5R)-6-Hydroxy-5-isopropenyl-2-methylhexanoate (R06391, EC 3.1.1.83). Catalysed by epsilon-lactone hydrolase: G5S34_03095.
* (4R,7R)-4-Isopropenyl-7-methyl-2-oxo-oxepanone => (3R)-6-Hydroxy-3-isopropenyl-heptanoate. (4R,7R)-4-Isopropenyl-7-methyl-2-oxo-oxepanone + H2O <=> (3R)-6-Hydroxy-3-isopropenyl-heptanoate (R06390, EC 3.1.1.83). Catalysed by epsilon-lactone hydrolase: G5S34_03095.
* Perillyl aldehyde => Perillic acid. Perillyl aldehyde + H2O + NAD+ <=> Perillic acid + NADH + H+ (R06366, EC 1.2.1.3). Catalysed by aldehyde dehydrogenase (NAD+): G5S34_05680, G5S34_12285.
* (3S,6S)-6-Isopropenyl-3-methyl-2-oxo-oxepanone => (5S)-6-Hydroxy-5-isopropenyl-2-methylhexanoate. (3S,6S)-6-Isopropenyl-3-methyl-2-oxo-oxepanone + H2O <=> (5S)-6-Hydroxy-5-isopropenyl-2-methylhexanoate (R06393, EC 3.1.1.83). Catalysed by epsilon-lactone hydrolase: G5S34_03095.
* (4S,7R)-4-Isopropenyl-7-methyl-2-oxo-oxepanone => (3S)-6-Hydroxy-3-isopropenyl-heptanoate. (4S,7R)-4-Isopropenyl-7-methyl-2-oxo-oxepanone + H2O <=> (3S)-6-Hydroxy-3-isopropenyl-heptanoate (R06392, EC 3.1.1.83). Catalysed by epsilon-lactone hydrolase: G5S34_03095.
